UDP-N-acetyl-alpha-D-glucosamine biosynthesis in Sphingomonas jeddahensis

Class: Nucleotide-sugar biosynthesis. Proteins placed by automatic annotation (unreviewed entries).

Sub-pathway: UDP-N-acetyl-alpha-D-glucosamine from N-acetyl-alpha-D-glucosamine 1-phosphate
Step 1 of 1: UDP-N-acetylglucosamine diphosphorylase (EC 2.7.7.23); glucosamine-1-phosphate N-acetyltransferase (EC 2.3.1.157). Genes: glmU (SPHI_16210, A0A1V2EW41)
  N-acetyl-alpha-D-glucosamine 1-phosphate + UTP + H(+) = UDP-N-acetyl-alpha-D-glucosamine + diphosphate [RHEA:13509]
  alpha-D-glucosamine 1-phosphate + acetyl-CoA = N-acetyl-alpha-D-glucosamine 1-phosphate + CoA + H(+) [RHEA:13725]
